Organism: Eragrostis curvula
Source: MapMan bin assignment (PLAZA 5.0)

Genes assigned to this bin (2):
- EJB05_31026
- EJB05_31016

MapMan bin: Phytohormone action > salicylic acid > perception and signal transduction > receptor protein (NPR1)
Identifier: 11.8.2.2
Parent bin: Phytohormone action > salicylic acid > perception and signal transduction
